Malonyl-CoA biosynthesis in Acetobacter orientalis

Class: Lipid metabolism. Proteins placed by automatic annotation (unreviewed entries).

Sub-pathway: malonyl-CoA from acetyl-CoA
Step 1 of 1: biotin carboxylase (EC 6.3.4.14). Genes: Abor_007_093 (A0A251ZYY6)
  N(6)-biotinyl-L-lysyl-[protein] + hydrogencarbonate + ATP = N(6)-carboxybiotinyl-L-lysyl-[protein] + ADP + phosphate + H(+) [RHEA:13501]
Step 1 of 1: acetyl-CoA carboxytransferase (EC 2.1.3.15). Genes: accA (Abor_009_005, A0A0D6NIE3), accD (Abor_013_020, A0A252B855)
  N(6)-carboxybiotinyl-L-lysyl-[protein] + acetyl-CoA = N(6)-biotinyl-L-lysyl-[protein] + malonyl-CoA [RHEA:54728]
